Murein Recycling in Capnocytophaga canis CcD38
Subsystem of EMBL GEMs Capnocytophaga canis CcD38, a genome-scale metabolic model of Capnocytophaga canis CcD38. It holds 19 reactions and 13 genes.
The model file names no subsystems; reactions are grouped by the subsystem or pathway that their identifiers have in BiGG, VMH, KEGG or MetaCyc, so a group may be only a fragment of its pathway.

reaction | equation | compartment | EC | gene rule | PMID
ALAALAD: D-alanine-D-alanine dipeptidase | D-Alanyl-D-alanine + H2O → 2 D-Alanine | cytosol | 3.4.13.22 | WP_082024949.1 | -
ALAGLUE: L-alanyl-gamma-glutamate epimerase | L-alanine-D-glutamate ⇌ L-alanine-L-glutamate | cytosol | 5.1.1.20 | WP_042344948.1 | -
LALGP: L-alanyl-gamma-L-glutamate peptidase | L-alanine-L-glutamate + H2O → L-Alanine + L-Glutamate | cytosol | 3.4.13.18 | WP_042343519.1 | -
MDDEP4pp: Murein D,D-endopeptidase (murein4px4px4p) (periplasm) | H2O + Three disacharide linked murein units (tetrapeptide crosslinked tetrapeptide (A2pm->D-ala) & tetrapeptide corsslinked tetrapeptide (A2pm->D-ala)) (middle of chain) → Three disacharide linked murein units (tetrapeptide crosslinked tetrapeptide (A2pm->D-ala), one uncrosslinked tetrapaptide) (middle of chain) | periplasm | - | - | -
MLTGY4pp: Murein lytic transglycosylase (murein4px4p4p) (periplasm) | Three disacharide linked murein units (tetrapeptide crosslinked tetrapeptide (A2pm->D-ala), one uncrosslinked tetrapaptide) (middle of chain) → N-Acetyl-D-glucosamine(anhydrous)N-Acetylmuramyl-tetrapeptide + Two disacharide linked murein units, tetrapeptide corsslinked tetrapeptide (A2pm->D-ala) (middle of chain) | periplasm | - | ACF3OB_RS06700 | -
AGM4PApp: N-Acetyl-D-glucosamine(anhydrous)N-Acetylmuramyl-tetrapeptide amidase (periplasm) | N-Acetyl-D-glucosamine(anhydrous)N-Acetylmuramyl-tetrapeptide + H2O → L-alanine-D-glutamate-meso-2,6-diaminoheptanedioate-D-alanine + N-Acetyl-D-glucosamine(anhydrous)N-Acetylmuramic acid | periplasm | - | ACF3OB_RS01465 | -
MDDEP1pp: Murein D,D-endopeptidase (murein4px4p) (periplasm) | H2O + Two disacharide linked murein units, tetrapeptide corsslinked tetrapeptide (A2pm->D-ala) (middle of chain) → Two linked disacharide tetrapeptide murein units (uncrosslinked, middle of chain) | periplasm | - | - | -
MLTGY1pp: Murein lytic transglycosylase (murein4p4p) (periplasm) | Two linked disacharide tetrapeptide murein units (uncrosslinked, middle of chain) → 2 N-Acetyl-D-glucosamine(anhydrous)N-Acetylmuramyl-tetrapeptide | periplasm | - | ACF3OB_RS06700 | -
MLDEP1pp: Murein L,D-endopeptidase (murein3px3p) (periplasm) | H2O + Two disacharide linked murein units, tripeptide crosslinked tripeptide (A2pm->A2pm) (middle of chain) → Two linked disacharide tripeptide murein units (uncrosslinked, middle of chain) | periplasm | - | ACF3OB_RS10675 or ACF3OB_RS06960 or ACF3OB_RS02310 or ACF3OB_RS07590 or WP_042344745.1 or WP_042345344.1 or WP_082024946.1 | -
MLTGY3pp: Murein lytic transglycosylase (murein3p3p) (periplasm) | Two linked disacharide tripeptide murein units (uncrosslinked, middle of chain) → 2 N-Acetyl-D-glucosamine(anhydrous)N-Acetylmuramyl-tripeptide | periplasm | - | ACF3OB_RS06700 | -
AGM3PApp: N-Acetyl-D-glucosamine(anhydrous)N-Acetylmuramyl-tripeptide amidase (periplasm) | N-Acetyl-D-glucosamine(anhydrous)N-Acetylmuramyl-tripeptide + H2O → L-alanine-D-glutamate-meso-2,6-diaminoheptanedioate + N-Acetyl-D-glucosamine(anhydrous)N-Acetylmuramic acid | periplasm | - | ACF3OB_RS01465 | -
AGM3Pt2pp: GlcNAc-anhMurNAc tripeptide transport in via proton symport (periplasm) | N-Acetyl-D-glucosamine(anhydrous)N-Acetylmuramyl-tripeptide [periplasm] + H+ [periplasm] → N-Acetyl-D-glucosamine(anhydrous)N-Acetylmuramyl-tripeptide [cytosol] + H+ [cytosol] | several | - | - | -
AGM3PH: N-Acetyl-D-glucosamine(anhydrous)N-Acetylmuramyl-tripeptide beta -1,4-N-acetylglucosaminidase | N-Acetyl-D-glucosamine(anhydrous)N-Acetylmuramyl-tripeptide + H2O → N-Acetyl-D-glucosamine + 1,6-anhydrous-N-Acetylmuramyl-tripeptide | cytosol | - | - | -
ACGAMK: N-acetylglucosamine kinase | N-Acetyl-D-glucosamine + ATP → N-Acetyl-D-glucosamine 6-phosphate + ADP + H+ | cytosol | 2.7.1.59 | - | -
AM3PA: Anhydrous-N-Acetylmuramyl-tripeptide amidase | 1,6-anhydrous-N-Acetylmuramyl-tripeptide + H2O → L-alanine-D-glutamate-meso-2,6-diaminoheptanedioate + 1,6-anhydrous-N-Acetylmuramate | cytosol | - | ACF3OB_RS01465 | -
UM3PL: UDP-N-acetylmuramate:L-alanyl-gamma-D-glutamyl-meso-diaminopimelate ligase | L-alanine-D-glutamate-meso-2,6-diaminoheptanedioate + ATP + UDP-N-acetylmuramate → ADP + H+ + Phosphate + UDP-N-acetylmuramoyl-L-alanyl-D-gamma-glutamyl-meso-2,6-diaminopimelate | cytosol | - | - | -
ANHMK: 1,6-anhydrous-N-Acetylmuramate kinase | 1,6-anhydrous-N-Acetylmuramate + ATP + H2O → N-acetylmuramate 6-phosphate + ADP + H+ | cytosol | - | WP_042345221.1 | -
MLDEP2pp: Murein L,D-endopeptidase (murein5px3p) (periplasm) | H2O + Two disacharide linked murein units, pentapeptide corsslinked tripeptide (A2pm->A2pm) (middle of chain) → Two linked disacharide pentapeptide and tripeptide murein units (uncrosslinked, middle of chain) | periplasm | - | ACF3OB_RS10675 or ACF3OB_RS06960 or ACF3OB_RS02310 or ACF3OB_RS07590 or WP_042344745.1 or WP_042345344.1 or WP_082024946.1 | -
MLTGY2pp: Murein lytic transglycosylase (murein4p3p) (periplasm) | Two linked disacharide tetrapeptide and tripeptide murein units (uncrosslinked, middle of chain) → N-Acetyl-D-glucosamine(anhydrous)N-Acetylmuramyl-tripeptide + N-Acetyl-D-glucosamine(anhydrous)N-Acetylmuramyl-tetrapeptide | periplasm | - | ACF3OB_RS06700 | -

Genes: ACF3OB_RS01465, WP_082024949.1, WP_042344948.1, WP_042345221.1, WP_042343519.1, ACF3OB_RS10675, ACF3OB_RS06960, ACF3OB_RS02310, ACF3OB_RS07590, WP_042344745.1, WP_042345344.1, WP_082024946.1, ACF3OB_RS06700